L-proline degradation into L-glutamate in Yoonia tamlensis

Class: Amino-acid degradation. Proteins placed by automatic annotation (unreviewed entries).

Sub-pathway: L-glutamate from L-proline
Step 2 of 2: L-glutamate gamma-semialdehyde dehydrogenase (EC 1.2.1.88); proline dehydrogenase (EC 1.5.5.2). Genes: SAMN04488005_2154 (A0A1I6GTL0)
  L-glutamate 5-semialdehyde + NAD(+) + H2O = L-glutamate + NADH + 2 H(+) [RHEA:30235]
  L-proline + a quinone = (S)-1-pyrroline-5-carboxylate + a quinol + H(+) [RHEA:23784]
